3-deoxy-D-manno-octulosonate biosynthesis in Maribacter algicola

Class: Carbohydrate biosynthesis. Proteins placed by automatic annotation (unreviewed entries).

Sub-pathway: 3-deoxy-D-manno-octulosonate from D-ribulose 5-phosphate
Step 2 of 3: 3-deoxy-8-phosphooctulonate synthase (EC 2.5.1.55). Genes: DZC72_00955 (A0A3R8S0E9)
  D-arabinose 5-phosphate + phosphoenolpyruvate + H2O = 3-deoxy-alpha-D-manno-2-octulosonate-8-phosphate + phosphate [RHEA:14053]
